One subsystem of AGORA2 Lachnospiraceae nov ERR2221263, a genome-scale metabolic model of Lachnospiraceae nov ERR2221263, version 2.01: 4 reactions and 4 genes.
Reactions are grouped by the subsystem they have in other AGORA2 strains.

reaction | equation | compartment | EC | gene rule | PMID
acyl-CoA dehydrogenase (butanoyl-CoA) | crotonoyl-CoA(4-) + H+ + NADH ⇌ Butanoyl-CoA + NAD+ | cytoplasm | 1.3.8.1 | ERR2221263.contigs.RAST.CDS.1828 | -
Phosphate butyryltransferase (EC 2.3.1.19) | Butanoyl-CoA + phosphate ⇌ Butanoyl phosphate + CoA | cytoplasm | 2.3.1.19 | ERR2221263.contigs.RAST.CDS.1839 | -
Butyrate kinase, reversible | ATP + Butyrate ⇌ ADP + Butanoyl phosphate | cytoplasm | 2.7.2.7 | ERR2221263.contigs.RAST.CDS.1838 | -
acetoacetyl-CoA reductase reversible | Acetoacetyl-CoA + H+ + NADPH → (S)-3-hydroxybutanoyl-CoA(4-) + NADP+ | cytoplasm | - | ERR2221263.contigs.RAST.CDS.1827 | -

Genes: ERR2221263.contigs.RAST.CDS.1828, ERR2221263.contigs.RAST.CDS.1838, ERR2221263.contigs.RAST.CDS.1839, ERR2221263.contigs.RAST.CDS.1827

Subsystem: Butanoate metabolism